ecMitoYeast_batch (mitoYeast-GEM): Biosynthesis of secondary metabolites (part 6 of 8)
Organism: Saccharomyces cerevisiae S288C
1115 reactions and 292 genes.

735. peroxisomal acyl-CoA thioesterase (18:1) (No1) (r_2235No1)
   H2O [peroxisome] + oleoyl-CoA [peroxisome] + 3.1214e-06 holo_prot_P41903 [cytoplasm] -> CoA [peroxisome] + H+ [peroxisome] + oleate [peroxisome]
   Genes: TES1 [YJR019C]

736. acyl-CoA oxidase (palmitoleoyl-CoA) (No1) (r_2242No1)
   oxygen [peroxisome] + palmitoleoyl-CoA(4-) [peroxisome] + 3.2337e-05 holo_prot_P13711 [cytoplasm] -> hydrogen peroxide [peroxisome] + trans-2,cis-9-hexadecadienoyl-CoA [peroxisome]
   Genes: POX1 [YGL205W]

737. acyl-CoA oxidase (oleoyl-CoA) (No1) (r_2245No1)
   oleoyl-CoA [peroxisome] + oxygen [peroxisome] + 3.2337e-05 holo_prot_P13711 [cytoplasm] -> hydrogen peroxide [peroxisome] + trans-2,cis-9-octadecadienoyl-CoA [peroxisome]
   Genes: POX1 [YGL205W]

738. acetyl-CoA C-acyltransferase (acetyl-CoA) (No1) (r_2283No1)
   CoA [peroxisome] + acetoacetyl-CoA [peroxisome] + 1.8769e-05 holo_prot_P27796 [cytoplasm] -> 2 acetyl-CoA [peroxisome]
   Genes: POT1 [YIL160C]

739. acetyl-CoA C-acyltransferase (butanoyl-CoA) (No1) (r_2284No1)
   CoA [peroxisome] + 3-oxohexanoyl-CoA [peroxisome] + 1.8769e-05 holo_prot_P27796 [cytoplasm] -> acetyl-CoA [peroxisome] + butanoyl-CoA [peroxisome]
   Genes: POT1 [YIL160C]

740. peroxisomal acyl-CoA thioesterase (4:0) (No1) (r_2232No1)
   H2O [peroxisome] + butanoyl-CoA [peroxisome] + 3.1214e-06 holo_prot_P41903 [cytoplasm] -> CoA [peroxisome] + H+ [peroxisome] + butyrate [peroxisome]
   Genes: TES1 [YJR019C]

741. acyl-CoA oxidase (butanoyl-CoA) (No1) (r_2236No1)
   oxygen [peroxisome] + butanoyl-CoA [peroxisome] + 3.2337e-05 holo_prot_P13711 [cytoplasm] -> hydrogen peroxide [peroxisome] + but-2-enoyl-CoA [peroxisome]
   Genes: POX1 [YGL205W]

742. acetyl-CoA C-acyltransferase (hexanoyl-CoA) (No1) (r_2285No1)
   CoA [peroxisome] + 3-oxooctanoyl-CoA [peroxisome] + 1.8769e-05 holo_prot_P27796 [cytoplasm] -> acetyl-CoA [peroxisome] + hexanoyl-CoA [peroxisome]
   Genes: POT1 [YIL160C]

743. peroxisomal acyl-CoA thioesterase (6:0) (No1) (r_2233No1)
   H2O [peroxisome] + hexanoyl-CoA [peroxisome] + 0.023148 holo_prot_P41903 [cytoplasm] -> CoA [peroxisome] + H+ [peroxisome] + hexanoate [peroxisome]
   Genes: TES1 [YJR019C]

744. acyl-CoA oxidase (hexanoyl-CoA) (No1) (r_2237No1)
   oxygen [peroxisome] + hexanoyl-CoA [peroxisome] + 3.2337e-05 holo_prot_P13711 [cytoplasm] -> hydrogen peroxide [peroxisome] + trans-hex-2-enoyl-CoA [peroxisome]
   Genes: POX1 [YGL205W]

745. acetyl-CoA C-acyltransferase (stearoyl-CoA) (No1) (r_2286No1)
   CoA [peroxisome] + 3-oxoicosanoyl-CoA [peroxisome] + 1.8769e-05 holo_prot_P27796 [cytoplasm] -> acetyl-CoA [peroxisome] + stearoyl-CoA [peroxisome]
   Genes: POT1 [YIL160C]

746. acyl-CoA oxidase (octadecanoyl-CoA) (No1) (r_0124No1)
   oxygen [peroxisome] + stearoyl-CoA [peroxisome] + 3.2337e-05 holo_prot_P13711 [cytoplasm] -> hydrogen peroxide [peroxisome] + trans-octadec-2-enoyl-CoA [peroxisome]
   Genes: POX1 [YGL205W]

747. peroxisomal acyl-CoA thioesterase (No1) (r_0849No1)
   H2O [peroxisome] + stearoyl-CoA [peroxisome] + 0.01462 holo_prot_P41903 [cytoplasm] -> CoA [peroxisome] + H+ [peroxisome] + stearate [peroxisome]
   Genes: TES1 [YJR019C]

748. acetyl-CoA C-acyltransferase (icosanoyl-CoA) (No1) (r_2287No1)
   CoA [peroxisome] + 3-oxodocosanoyl-CoA [peroxisome] + 1.8769e-05 holo_prot_P27796 [cytoplasm] -> acetyl-CoA [peroxisome] + icosanoyl-CoA [peroxisome]
   Genes: POT1 [YIL160C]

749. acyl-CoA oxidase (icosanoyl-CoA) (No1) (r_2239No1)
   oxygen [peroxisome] + icosanoyl-CoA [peroxisome] + 3.2337e-05 holo_prot_P13711 [cytoplasm] -> hydrogen peroxide [peroxisome] + trans-icos-2-enoyl-CoA [peroxisome]
   Genes: POX1 [YGL205W]

750. acetyl-CoA C-acyltransferase (docosanoyl-CoA) (No1) (r_2288No1)
   CoA [peroxisome] + 3-oxotetracosanoyl-CoA [peroxisome] + 1.8769e-05 holo_prot_P27796 [cytoplasm] -> acetyl-CoA [peroxisome] + docosanoyl-CoA [peroxisome]
   Genes: POT1 [YIL160C]

751. acyl-CoA oxidase (docosanoyl-CoA) (No1) (r_2240No1)
   oxygen [peroxisome] + docosanoyl-CoA [peroxisome] + 3.2337e-05 holo_prot_P13711 [cytoplasm] -> hydrogen peroxide [peroxisome] + trans-docos-2-enoyl-CoA [peroxisome]
   Genes: POX1 [YGL205W]

752. acetyl-CoA C-acyltransferase (cis-tetradec-7-enoyl-CoA) (No1) (r_2289No1)
   CoA [peroxisome] + 3-oxo-cis-hexadec-9-enoyl-CoA [peroxisome] + 1.8769e-05 holo_prot_P27796 [cytoplasm] -> acetyl-CoA [peroxisome] + cis-tetradec-7-enoyl-CoA [peroxisome]
   Genes: POT1 [YIL160C]

753. acyl-CoA oxidase (cis-tetradec-7-enoyl-CoA) (No1) (r_2243No1)
   oxygen [peroxisome] + cis-tetradec-7-enoyl-CoA [peroxisome] + 3.2337e-05 holo_prot_P13711 [cytoplasm] -> hydrogen peroxide [peroxisome] + trans-2,cis-7-tetradecadienoyl-CoA [peroxisome]
   Genes: POX1 [YGL205W]

754. acetyl-CoA C-acyltransferase (cis-dodec-5-enoyl-CoA) (No1) (r_2290No1)
   CoA [peroxisome] + 3-oxo-cis-tetradec-7-enoyl-CoA [peroxisome] + 1.8769e-05 holo_prot_P27796 [cytoplasm] -> acetyl-CoA [peroxisome] + cis-dodec-5-enoyl-CoA [peroxisome]
   Genes: POT1 [YIL160C]

755. acyl-CoA oxidase (cis-dodec-5-enoyl-CoA) (No1) (r_2244No1)
   oxygen [peroxisome] + cis-dodec-5-enoyl-CoA [peroxisome] + 3.2337e-05 holo_prot_P13711 [cytoplasm] -> hydrogen peroxide [peroxisome] + trans-2,cis-5-dodecadienoyl-CoA [peroxisome]
   Genes: POX1 [YGL205W]

756. acetyl-CoA C-acyltransferase (cis-dec-3-enoyl-CoA) (No1) (r_2291No1)
   CoA [peroxisome] + 3-oxo-cis-dodec-5-enoyl-CoA [peroxisome] + 1.8769e-05 holo_prot_P27796 [cytoplasm] -> acetyl-CoA [peroxisome] + cis-dec-3-enoyl-CoA [peroxisome]
   Genes: POT1 [YIL160C]

757. acetyl-CoA C-acyltransferase (cis-hexadec-7-enoyl-CoA) (No1) (r_2292No1)
   CoA [peroxisome] + 3-oxo-cis-octadec-9-enoyl-CoA [peroxisome] + 1.8769e-05 holo_prot_P27796 [cytoplasm] -> acetyl-CoA [peroxisome] + cis-hexadec-7-enoyl-CoA [peroxisome]
   Genes: POT1 [YIL160C]

758. acyl-CoA oxidase (cis-hexadec-7-enoyl-CoA) (No1) (r_2246No1)
   oxygen [peroxisome] + cis-hexadec-7-enoyl-CoA [peroxisome] + 3.2337e-05 holo_prot_P13711 [cytoplasm] -> hydrogen peroxide [peroxisome] + trans-2,cis-7-hexadecadienoyl-CoA [peroxisome]
   Genes: POX1 [YGL205W]

759. acetyl-CoA C-acyltransferase (cis-tetradec-5-enoyl-CoA) (No1) (r_2293No1)
   CoA [peroxisome] + 3-oxo-cis-hexadec-7-enoyl-CoA [peroxisome] + 1.8769e-05 holo_prot_P27796 [cytoplasm] -> acetyl-CoA [peroxisome] + cis-tetradec-5-enoyl-CoA [peroxisome]
   Genes: POT1 [YIL160C]

760. acyl-CoA oxidase (cis-tetradec-5-enoyl-CoA) (No1) (r_2247No1)
   oxygen [peroxisome] + cis-tetradec-5-enoyl-CoA [peroxisome] + 3.2337e-05 holo_prot_P13711 [cytoplasm] -> hydrogen peroxide [peroxisome] + trans-2,cis-5-tetradecadienoyl-CoA [peroxisome]
   Genes: POX1 [YGL205W]

761. acetyl-CoA C-acyltransferase (cis-dodec-3-enoyl-CoA) (No1) (r_2294No1)
   CoA [peroxisome] + 3-oxo-cis-tetradec-5-enoyl-CoA [peroxisome] + 1.8769e-05 holo_prot_P27796 [cytoplasm] -> acetyl-CoA [peroxisome] + cis-dodec-3-enoyl-CoA [peroxisome]
   Genes: POT1 [YIL160C]

762. glycerol-3-phosphate acyltransferase (16:1), ER membrane (arm) (arm_r_2309)
   palmitoleoyl-CoA(4-) + glycerol 3-phosphate -> pmet_r_2309  (endoplasmic reticulum membrane)
   Genes: SCT1 [YBL011W] or GPT2 [YKR067W]

763. glycerol-3-phosphate acyltransferase (16:1), ER membrane (No1) (r_2309No1)
   0.0030259 holo_prot_P32784 [cytoplasm] + pmet_r_2309 [endoplasmic reticulum membrane] -> CoA [endoplasmic reticulum membrane] + 1-acyl-sn-glycerol 3-phosphate (16:1) [endoplasmic reticulum membrane]
   Genes: SCT1 [YBL011W]

764. 1-acyl-sn-glycerol-3-phosphate acyltransferase (1-16:1, 2-16:1), ER membrane (No1) (r_2334No1)
   palmitoleoyl-CoA(4-) [endoplasmic reticulum membrane] + 1-acyl-sn-glycerol 3-phosphate (16:1) [endoplasmic reticulum membrane] + 8.2305e-06 holo_prot_Q08548 [cytoplasm] -> CoA [endoplasmic reticulum membrane] + phosphatidate (1-16:1, 2-16:1) [endoplasmic reticulum membrane]
   Genes: ALE1 [YOR175C]

765. 1-acyl-sn-glycerol-3-phosphate acyltransferase (1-16:1, 2-18:1), ER membrane (arm) (arm_r_2335)
   oleoyl-CoA + 1-acyl-sn-glycerol 3-phosphate (16:1) -> pmet_r_2335  (endoplasmic reticulum membrane)
   Genes: SLC1 [YDL052C] or ALE1 [YOR175C]

766. 1-acyl-sn-glycerol-3-phosphate acyltransferase (1-16:1, 2-18:1), ER membrane (No1) (r_2335No1)
   0.0037037 holo_prot_P33333 [cytoplasm] + pmet_r_2335 [endoplasmic reticulum membrane] -> CoA [endoplasmic reticulum membrane] + phosphatidate (1-16:1, 2-18:1) [endoplasmic reticulum membrane]
   Genes: SLC1 [YDL052C]

767. 1-acyl-sn-glycerol-3-phosphate acyltransferase (1-16:1, 2-18:1), ER membrane (No2) (r_2335No2)
   8.2305e-06 holo_prot_Q08548 [cytoplasm] + pmet_r_2335 [endoplasmic reticulum membrane] -> CoA [endoplasmic reticulum membrane] + phosphatidate (1-16:1, 2-18:1) [endoplasmic reticulum membrane]
   Genes: ALE1 [YOR175C]

768. glycerol-3-phosphate acyltransferase (16:1), ER membrane (No2) (r_2309No2)
   2.78521e-05 holo_prot_P36148 [cytoplasm] + pmet_r_2309 [endoplasmic reticulum membrane] -> CoA [endoplasmic reticulum membrane] + 1-acyl-sn-glycerol 3-phosphate (16:1) [endoplasmic reticulum membrane]
   Genes: GPT2 [YKR067W]

769. glycerol-3-phosphate acyltransferase (18:1), ER membrane (No1) (r_2311No1)
   oleoyl-CoA [endoplasmic reticulum membrane] + glycerol 3-phosphate [endoplasmic reticulum membrane] + 2.78521e-05 holo_prot_P36148 [cytoplasm] -> CoA [endoplasmic reticulum membrane] + 1-acyl-sn-glycerol 3-phosphate (18:1) [endoplasmic reticulum membrane]
   Genes: GPT2 [YKR067W]

770. 1-acyl-sn-glycerol-3-phosphate acyltransferase (1-18:1, 2-16:1), ER membrane (No1) (r_2338No1)
   palmitoleoyl-CoA(4-) [endoplasmic reticulum membrane] + 1-acyl-sn-glycerol 3-phosphate (18:1) [endoplasmic reticulum membrane] + 8.2305e-06 holo_prot_Q08548 [cytoplasm] -> CoA [endoplasmic reticulum membrane] + phosphatidate (1-18:1, 2-16:1) [endoplasmic reticulum membrane]
   Genes: ALE1 [YOR175C]

771. 1-acyl-sn-glycerol-3-phosphate acyltransferase (1-18:1, 2-18:1), ER membrane (arm) (arm_r_2339)
   oleoyl-CoA + 1-acyl-sn-glycerol 3-phosphate (18:1) -> pmet_r_2339  (endoplasmic reticulum membrane)
   Genes: SLC1 [YDL052C] or ALE1 [YOR175C]

772. 1-acyl-sn-glycerol-3-phosphate acyltransferase (1-18:1, 2-18:1), ER membrane (No1) (r_2339No1)
   0.0037037 holo_prot_P33333 [cytoplasm] + pmet_r_2339 [endoplasmic reticulum membrane] -> CoA [endoplasmic reticulum membrane] + phosphatidate (1-18:1, 2-18:1) [endoplasmic reticulum membrane]
   Genes: SLC1 [YDL052C]

773. 1-acyl-sn-glycerol-3-phosphate acyltransferase (1-18:1, 2-18:1), ER membrane (No2) (r_2339No2)
   8.2305e-06 holo_prot_Q08548 [cytoplasm] + pmet_r_2339 [endoplasmic reticulum membrane] -> CoA [endoplasmic reticulum membrane] + phosphatidate (1-18:1, 2-18:1) [endoplasmic reticulum membrane]
   Genes: ALE1 [YOR175C]

774. dihydroxyacetone phosphate acyltransferase (16:1), ER membrane (arm) (arm_r_2313)
   palmitoleoyl-CoA(4-) + dihydroxyacetone phosphate -> pmet_r_2313  (endoplasmic reticulum membrane)
   Genes: SCT1 [YBL011W] or GPT2 [YKR067W]

775. dihydroxyacetone phosphate acyltransferase (16:1), ER membrane (No1) (r_2313No1)
   0.0030259 holo_prot_P32784 [cytoplasm] + pmet_r_2313 [endoplasmic reticulum membrane] -> CoA [endoplasmic reticulum membrane] + acylglycerone phosphate (16:1) [endoplasmic reticulum membrane]
   Genes: SCT1 [YBL011W]

776. dihydroxyacetone phosphate acyltransferase (16:1), ER membrane (No2) (r_2313No2)
   2.78521e-05 holo_prot_P36148 [cytoplasm] + pmet_r_2313 [endoplasmic reticulum membrane] -> CoA [endoplasmic reticulum membrane] + acylglycerone phosphate (16:1) [endoplasmic reticulum membrane]
   Genes: GPT2 [YKR067W]

777. dihydroxyacetone phosphate acyltransferase (18:1), ER membrane (No1) (r_2315No1)
   oleoyl-CoA [endoplasmic reticulum membrane] + dihydroxyacetone phosphate [endoplasmic reticulum membrane] + 2.78521e-05 holo_prot_P36148 [cytoplasm] -> CoA [endoplasmic reticulum membrane] + acylglycerone phosphate (18:1) [endoplasmic reticulum membrane]
   Genes: GPT2 [YKR067W]

778. glycerol-3-phosphate acyltransferase (16:0), lipid particle (No1) (r_2316No1)
   glycerol 3-phosphate [lipid particle] + palmitoyl-CoA [lipid particle] + 2.78521e-05 holo_prot_P36148 [cytoplasm] -> CoA [lipid particle] + 1-acyl-sn-glycerol 3-phosphate (16:0) [lipid particle]
   Genes: GPT2 [YKR067W]

779. 1-acyl-sn-glycerol-3-phosphate acyltransferase (1-16:0, 2-18:1), lipid particle (arm) (arm_r_2340)
   oleoyl-CoA + 1-acyl-sn-glycerol 3-phosphate (16:0) -> pmet_r_2340  (lipid particle)
   Genes: SLC1 [YDL052C] or TGL4 [YKR089C] or TGL5 [YOR081C]

780. 1-acyl-sn-glycerol-3-phosphate acyltransferase (1-16:0, 2-18:1), lipid particle (No1) (r_2340No1)
   0.0037037 holo_prot_P33333 [cytoplasm] + pmet_r_2340 [lipid particle] -> CoA [lipid particle] + phosphatidate (1-16:0, 2-18:1) [lipid particle]
   Genes: SLC1 [YDL052C]

781. 1-acyl-sn-glycerol-3-phosphate acyltransferase (1-16:0, 2-18:1), lipid particle (No2) (r_2340No2)
   2.2584e-05 holo_prot_P36165 [cytoplasm] + pmet_r_2340 [lipid particle] -> CoA [lipid particle] + phosphatidate (1-16:0, 2-18:1) [lipid particle]
   Genes: TGL4 [YKR089C]

782. 1-acyl-sn-glycerol-3-phosphate acyltransferase (1-16:0, 2-18:1), lipid particle (No3) (r_2340No3)
   2.2584e-05 holo_prot_Q12043 [cytoplasm] + pmet_r_2340 [lipid particle] -> CoA [lipid particle] + phosphatidate (1-16:0, 2-18:1) [lipid particle]
   Genes: TGL5 [YOR081C]

783. glycerol-3-phosphate acyltransferase (16:1), lipid particle (No1) (r_2317No1)
   glycerol 3-phosphate [lipid particle] + palmitoleoyl-CoA(4-) [lipid particle] + 2.78521e-05 holo_prot_P36148 [cytoplasm] -> CoA [lipid particle] + 1-acyl-sn-glycerol 3-phosphate (16:1) [lipid particle]
   Genes: GPT2 [YKR067W]

784. 1-acyl-sn-glycerol-3-phosphate acyltransferase (1-16:1, 2-18:1), lipid particle (arm) (arm_r_2341)
   oleoyl-CoA + 1-acyl-sn-glycerol 3-phosphate (16:1) -> pmet_r_2341  (lipid particle)
   Genes: SLC1 [YDL052C] or TGL4 [YKR089C] or TGL5 [YOR081C]

785. 1-acyl-sn-glycerol-3-phosphate acyltransferase (1-16:1, 2-18:1), lipid particle (No1) (r_2341No1)
   0.0037037 holo_prot_P33333 [cytoplasm] + pmet_r_2341 [lipid particle] -> CoA [lipid particle] + phosphatidate (1-16:1, 2-18:1) [lipid particle]
   Genes: SLC1 [YDL052C]

786. 1-acyl-sn-glycerol-3-phosphate acyltransferase (1-16:1, 2-18:1), lipid particle (No2) (r_2341No2)
   2.2584e-05 holo_prot_P36165 [cytoplasm] + pmet_r_2341 [lipid particle] -> CoA [lipid particle] + phosphatidate (1-16:1, 2-18:1) [lipid particle]
   Genes: TGL4 [YKR089C]

787. 1-acyl-sn-glycerol-3-phosphate acyltransferase (1-16:1, 2-18:1), lipid particle (No3) (r_2341No3)
   2.2584e-05 holo_prot_Q12043 [cytoplasm] + pmet_r_2341 [lipid particle] -> CoA [lipid particle] + phosphatidate (1-16:1, 2-18:1) [lipid particle]
   Genes: TGL5 [YOR081C]

788. glycerol-3-phosphate acyltransferase (18:0), lipid particle (No1) (r_2318No1)
   glycerol 3-phosphate [lipid particle] + stearoyl-CoA [lipid particle] + 2.78521e-05 holo_prot_P36148 [cytoplasm] -> CoA [lipid particle] + 1-acyl-sn-glycerol 3-phosphate (18:0) [lipid particle]
   Genes: GPT2 [YKR067W]

789. 1-acyl-sn-glycerol-3-phosphate acyltransferase (1-18:0, 2-18:1), lipid particle (arm) (arm_r_2342)
   oleoyl-CoA + 1-acyl-sn-glycerol 3-phosphate (18:0) -> pmet_r_2342  (lipid particle)
   Genes: SLC1 [YDL052C] or TGL4 [YKR089C] or TGL5 [YOR081C]

790. 1-acyl-sn-glycerol-3-phosphate acyltransferase (1-18:0, 2-18:1), lipid particle (No1) (r_2342No1)
   0.0037037 holo_prot_P33333 [cytoplasm] + pmet_r_2342 [lipid particle] -> CoA [lipid particle] + phosphatidate (1-18:0, 2-18:1) [lipid particle]
   Genes: SLC1 [YDL052C]

791. 1-acyl-sn-glycerol-3-phosphate acyltransferase (1-18:0, 2-18:1), lipid particle (No2) (r_2342No2)
   2.2584e-05 holo_prot_P36165 [cytoplasm] + pmet_r_2342 [lipid particle] -> CoA [lipid particle] + phosphatidate (1-18:0, 2-18:1) [lipid particle]
   Genes: TGL4 [YKR089C]

792. 1-acyl-sn-glycerol-3-phosphate acyltransferase (1-18:0, 2-18:1), lipid particle (No3) (r_2342No3)
   2.2584e-05 holo_prot_Q12043 [cytoplasm] + pmet_r_2342 [lipid particle] -> CoA [lipid particle] + phosphatidate (1-18:0, 2-18:1) [lipid particle]
   Genes: TGL5 [YOR081C]

793. glycerol-3-phosphate acyltransferase (18:1), lipid particle (No1) (r_2319No1)
   glycerol 3-phosphate [lipid particle] + oleoyl-CoA [lipid particle] + 2.78521e-05 holo_prot_P36148 [cytoplasm] -> CoA [lipid particle] + 1-acyl-sn-glycerol 3-phosphate (18:1) [lipid particle]
   Genes: GPT2 [YKR067W]

794. 1-acyl-sn-glycerol-3-phosphate acyltransferase (1-18:1, 2-18:1), lipid particle (arm) (arm_r_2343)
   oleoyl-CoA + 1-acyl-sn-glycerol 3-phosphate (18:1) -> pmet_r_2343  (lipid particle)
   Genes: SLC1 [YDL052C] or TGL4 [YKR089C] or TGL5 [YOR081C]

795. 1-acyl-sn-glycerol-3-phosphate acyltransferase (1-18:1, 2-18:1), lipid particle (No1) (r_2343No1)
   0.0037037 holo_prot_P33333 [cytoplasm] + pmet_r_2343 [lipid particle] -> CoA [lipid particle] + phosphatidate (1-18:1, 2-18:1) [lipid particle]
   Genes: SLC1 [YDL052C]

796. 1-acyl-sn-glycerol-3-phosphate acyltransferase (1-18:1, 2-18:1), lipid particle (No2) (r_2343No2)
   2.2584e-05 holo_prot_P36165 [cytoplasm] + pmet_r_2343 [lipid particle] -> CoA [lipid particle] + phosphatidate (1-18:1, 2-18:1) [lipid particle]
   Genes: TGL4 [YKR089C]

797. 1-acyl-sn-glycerol-3-phosphate acyltransferase (1-18:1, 2-18:1), lipid particle (No3) (r_2343No3)
   2.2584e-05 holo_prot_Q12043 [cytoplasm] + pmet_r_2343 [lipid particle] -> CoA [lipid particle] + phosphatidate (1-18:1, 2-18:1) [lipid particle]
   Genes: TGL5 [YOR081C]

798. dihydroxyacetone phosphate acyltransferase (16:0), lipid particle (No1) (r_2320No1)
   dihydroxyacetone phosphate [lipid particle] + palmitoyl-CoA [lipid particle] + 2.78521e-05 holo_prot_P36148 [cytoplasm] -> CoA [lipid particle] + acylglycerone phosphate (16:0) [lipid particle]
   Genes: GPT2 [YKR067W]

799. dihydroxyacetone phosphate acyltransferase (16:1), lipid particle (No1) (r_2321No1)
   dihydroxyacetone phosphate [lipid particle] + palmitoleoyl-CoA(4-) [lipid particle] + 2.78521e-05 holo_prot_P36148 [cytoplasm] -> CoA [lipid particle] + acylglycerone phosphate (16:1) [lipid particle]
   Genes: GPT2 [YKR067W]

800. dihydroxyacetone phosphate acyltransferase (18:0), lipid particle (No1) (r_2322No1)
   dihydroxyacetone phosphate [lipid particle] + stearoyl-CoA [lipid particle] + 2.78521e-05 holo_prot_P36148 [cytoplasm] -> CoA [lipid particle] + acylglycerone phosphate (18:0) [lipid particle]
   Genes: GPT2 [YKR067W]

801. dihydroxyacetone phosphate acyltransferase (18:1), lipid particle (No1) (r_2323No1)
   dihydroxyacetone phosphate [lipid particle] + oleoyl-CoA [lipid particle] + 2.78521e-05 holo_prot_P36148 [cytoplasm] -> CoA [lipid particle] + acylglycerone phosphate (18:1) [lipid particle]
   Genes: GPT2 [YKR067W]

802. PS decarboxylase (1-16:0, 2-16:1), mitochondrial membrane (No1) (r_2464No1)
   H+ + phosphatidyl-L-serine (1-16:0, 2-16:1) + 7.57575e-07 holo_prot_P39006 -> CO2 + phosphatidylethanolamine (1-16:0, 2-16:1)  (mitochondrial membrane)
   Genes: PSD1 [YNL169C]

803. PS decarboxylase (1-16:1, 2-16:1), mitochondrial membrane (No1) (r_2465No1)
   H+ + phosphatidyl-L-serine (1-16:1, 2-16:1) + 7.57575e-07 holo_prot_P39006 -> CO2 + phosphatidylethanolamine (1-16:1, 2-16:1)  (mitochondrial membrane)
   Genes: PSD1 [YNL169C]

804. PS decarboxylase (1-18:0, 2-16:1), mitochondrial membrane (No1) (r_2466No1)
   H+ + phosphatidyl-L-serine (1-18:0, 2-16:1) + 7.57575e-07 holo_prot_P39006 -> CO2 + phosphatidylethanolamine (1-18:0, 2-16:1)  (mitochondrial membrane)
   Genes: PSD1 [YNL169C]

805. PS decarboxylase (1-18:1, 2-16:1), mitochondrial membrane (No1) (r_2467No1)
   H+ + phosphatidyl-L-serine (1-18:1, 2-16:1) + 7.57575e-07 holo_prot_P39006 -> CO2 + phosphatidylethanolamine (1-18:1, 2-16:1)  (mitochondrial membrane)
   Genes: PSD1 [YNL169C]

806. PS decarboxylase (1-16:0, 2-18:1), mitochondrial membrane (No1) (r_2468No1)
   H+ + phosphatidyl-L-serine (1-16:0, 2-18:1) + 7.57575e-07 holo_prot_P39006 -> CO2 + phosphatidylethanolamine (1-16:0, 2-18:1)  (mitochondrial membrane)
   Genes: PSD1 [YNL169C]

807. PS decarboxylase (1-16:1, 2-18:1), mitochondrial membrane (No1) (r_2469No1)
   H+ + phosphatidyl-L-serine (1-16:1, 2-18:1) + 7.57575e-07 holo_prot_P39006 -> CO2 + phosphatidylethanolamine (1-16:1, 2-18:1)  (mitochondrial membrane)
   Genes: PSD1 [YNL169C]

808. PS decarboxylase (1-18:0, 2-18:1), mitochondrial membrane (No1) (r_2470No1)
   H+ + phosphatidyl-L-serine (1-18:0, 2-18:1) + 7.57575e-07 holo_prot_P39006 -> CO2 + phosphatidylethanolamine (1-18:0, 2-18:1)  (mitochondrial membrane)
   Genes: PSD1 [YNL169C]

809. PS decarboxylase (1-18:1, 2-18:1), mitochondrial membrane (No1) (r_2471No1)
   H+ + phosphatidyl-L-serine (1-18:1, 2-18:1) + 7.57575e-07 holo_prot_P39006 -> CO2 + phosphatidylethanolamine (1-18:1, 2-18:1)  (mitochondrial membrane)
   Genes: PSD1 [YNL169C]

810. PS decarboxylase (1-16:0, 2-16:1), Golgi membrane (No1) (r_2472No1)
   phosphatidyl-L-serine (1-16:0, 2-16:1) [Golgi membrane] + H+ [Golgi membrane] + 0.0052083 holo_prot_P53037 [cytoplasm] -> CO2 [Golgi membrane] + phosphatidylethanolamine (1-16:0, 2-16:1) [Golgi membrane]
   Genes: PSD2 [YGR170W]

811. PS decarboxylase (1-16:1, 2-16:1), Golgi membrane (No1) (r_2473No1)
   H+ [Golgi membrane] + phosphatidyl-L-serine (1-16:1, 2-16:1) [Golgi membrane] + 0.0052083 holo_prot_P53037 [cytoplasm] -> CO2 [Golgi membrane] + phosphatidylethanolamine (1-16:1, 2-16:1) [Golgi membrane]
   Genes: PSD2 [YGR170W]

812. PS decarboxylase (1-18:0, 2-16:1), Golgi membrane (No1) (r_2474No1)
   H+ [Golgi membrane] + phosphatidyl-L-serine (1-18:0, 2-16:1) [Golgi membrane] + 0.0052083 holo_prot_P53037 [cytoplasm] -> CO2 [Golgi membrane] + phosphatidylethanolamine (1-18:0, 2-16:1) [Golgi membrane]
   Genes: PSD2 [YGR170W]

813. PS decarboxylase (1-18:1, 2-16:1), Golgi membrane (No1) (r_2475No1)
   H+ [Golgi membrane] + phosphatidyl-L-serine (1-18:1, 2-16:1) [Golgi membrane] + 0.0052083 holo_prot_P53037 [cytoplasm] -> CO2 [Golgi membrane] + phosphatidylethanolamine (1-18:1, 2-16:1) [Golgi membrane]
   Genes: PSD2 [YGR170W]

814. PS decarboxylase (1-16:0, 2-18:1), Golgi membrane (No1) (r_2476No1)
   H+ [Golgi membrane] + phosphatidyl-L-serine (1-16:0, 2-18:1) [Golgi membrane] + 0.0052083 holo_prot_P53037 [cytoplasm] -> CO2 [Golgi membrane] + phosphatidylethanolamine (1-16:0, 2-18:1) [Golgi membrane]
   Genes: PSD2 [YGR170W]

815. PS decarboxylase (1-16:1, 2-18:1), Golgi membrane (No1) (r_2477No1)
   H+ [Golgi membrane] + phosphatidyl-L-serine (1-16:1, 2-18:1) [Golgi membrane] + 0.0052083 holo_prot_P53037 [cytoplasm] -> CO2 [Golgi membrane] + phosphatidylethanolamine (1-16:1, 2-18:1) [Golgi membrane]
   Genes: PSD2 [YGR170W]

816. PS decarboxylase (1-18:0, 2-18:1), Golgi membrane (No1) (r_2478No1)
   H+ [Golgi membrane] + phosphatidyl-L-serine (1-18:0, 2-18:1) [Golgi membrane] + 0.0052083 holo_prot_P53037 [cytoplasm] -> CO2 [Golgi membrane] + phosphatidylethanolamine (1-18:0, 2-18:1) [Golgi membrane]
   Genes: PSD2 [YGR170W]

817. PS decarboxylase (1-18:1, 2-18:1), Golgi membrane (No1) (r_2479No1)
   H+ [Golgi membrane] + phosphatidyl-L-serine (1-18:1, 2-18:1) [Golgi membrane] + 0.0052083 holo_prot_P53037 [cytoplasm] -> CO2 [Golgi membrane] + phosphatidylethanolamine (1-18:1, 2-18:1) [Golgi membrane]
   Genes: PSD2 [YGR170W]

818. PS decarboxylase (1-16:0, 2-16:1), vacuolar membrane (No1) (r_2480No1)
   phosphatidyl-L-serine (1-16:0, 2-16:1) [vacuolar membrane] + H+ [vacuolar membrane] + 0.0052083 holo_prot_P53037 [cytoplasm] -> CO2 [vacuolar membrane] + phosphatidylethanolamine (1-16:0, 2-16:1) [vacuolar membrane]
   Genes: PSD2 [YGR170W]

819. PS decarboxylase (1-16:1, 2-16:1), vacuolar membrane (No1) (r_2481No1)
   H+ [vacuolar membrane] + phosphatidyl-L-serine (1-16:1, 2-16:1) [vacuolar membrane] + 0.0052083 holo_prot_P53037 [cytoplasm] -> CO2 [vacuolar membrane] + phosphatidylethanolamine (1-16:1, 2-16:1) [vacuolar membrane]
   Genes: PSD2 [YGR170W]

820. PS decarboxylase (1-18:0, 2-16:1), vacuolar membrane (No1) (r_2482No1)
   H+ [vacuolar membrane] + phosphatidyl-L-serine (1-18:0, 2-16:1) [vacuolar membrane] + 0.0052083 holo_prot_P53037 [cytoplasm] -> CO2 [vacuolar membrane] + phosphatidylethanolamine (1-18:0, 2-16:1) [vacuolar membrane]
   Genes: PSD2 [YGR170W]

821. PS decarboxylase (1-18:1, 2-16:1), vacuolar membrane (No1) (r_2483No1)
   H+ [vacuolar membrane] + phosphatidyl-L-serine (1-18:1, 2-16:1) [vacuolar membrane] + 0.0052083 holo_prot_P53037 [cytoplasm] -> CO2 [vacuolar membrane] + phosphatidylethanolamine (1-18:1, 2-16:1) [vacuolar membrane]
   Genes: PSD2 [YGR170W]

822. PS decarboxylase (1-16:0, 2-18:1), vacuolar membrane (No1) (r_2484No1)
   H+ [vacuolar membrane] + phosphatidyl-L-serine (1-16:0, 2-18:1) [vacuolar membrane] + 0.0052083 holo_prot_P53037 [cytoplasm] -> CO2 [vacuolar membrane] + phosphatidylethanolamine (1-16:0, 2-18:1) [vacuolar membrane]
   Genes: PSD2 [YGR170W]

823. PS decarboxylase (1-16:1, 2-18:1), vacuolar membrane (No1) (r_2485No1)
   H+ [vacuolar membrane] + phosphatidyl-L-serine (1-16:1, 2-18:1) [vacuolar membrane] + 0.0052083 holo_prot_P53037 [cytoplasm] -> CO2 [vacuolar membrane] + phosphatidylethanolamine (1-16:1, 2-18:1) [vacuolar membrane]
   Genes: PSD2 [YGR170W]

824. PS decarboxylase (1-18:0, 2-18:1), vacuolar membrane (No1) (r_2486No1)
   H+ [vacuolar membrane] + phosphatidyl-L-serine (1-18:0, 2-18:1) [vacuolar membrane] + 0.0052083 holo_prot_P53037 [cytoplasm] -> CO2 [vacuolar membrane] + phosphatidylethanolamine (1-18:0, 2-18:1) [vacuolar membrane]
   Genes: PSD2 [YGR170W]

825. PS decarboxylase (1-18:1, 2-18:1), vacuolar membrane (No1) (r_2487No1)
   H+ [vacuolar membrane] + phosphatidyl-L-serine (1-18:1, 2-18:1) [vacuolar membrane] + 0.0052083 holo_prot_P53037 [cytoplasm] -> CO2 [vacuolar membrane] + phosphatidylethanolamine (1-18:1, 2-18:1) [vacuolar membrane]
   Genes: PSD2 [YGR170W]

826. PC phospholipase D (1-16:0, 2-16:1), cell envelope (No1) (r_3104No1)
   phosphatidylcholine (1-16:0, 2-16:1) [cell envelope] + H2O [cell envelope] + 0.00029869 holo_prot_P36126 [cytoplasm] -> choline [cell envelope] + H+ [cell envelope] + phosphatidate (1-16:0, 2-16:1) [cell envelope]
   Genes: SPO14 [YKR031C]

827. PC phospholipase D (1-16:1, 2-16:1), cell envelope (No1) (r_3105No1)
   H2O [cell envelope] + phosphatidylcholine (1-16:1, 2-16:1) [cell envelope] + 0.00029869 holo_prot_P36126 [cytoplasm] -> choline [cell envelope] + H+ [cell envelope] + phosphatidate (1-16:1, 2-16:1) [cell envelope]
   Genes: SPO14 [YKR031C]

828. PC phospholipase D (1-18:0, 2-16:1), cell envelope (No1) (r_3106No1)
   H2O [cell envelope] + phosphatidylcholine (1-18:0, 2-16:1) [cell envelope] + 0.00029869 holo_prot_P36126 [cytoplasm] -> choline [cell envelope] + H+ [cell envelope] + phosphatidate (1-18:0, 2-16:1) [cell envelope]
   Genes: SPO14 [YKR031C]

829. PC phospholipase D (1-18:1, 2-16:1), cell envelope (No1) (r_3107No1)
   H2O [cell envelope] + phosphatidylcholine (1-18:1, 2-16:1) [cell envelope] + 0.00029869 holo_prot_P36126 [cytoplasm] -> choline [cell envelope] + H+ [cell envelope] + phosphatidate (1-18:1, 2-16:1) [cell envelope]
   Genes: SPO14 [YKR031C]

830. PC phospholipase D (1-16:0, 2-18:1), cell envelope (No1) (r_3108No1)
   H2O [cell envelope] + phosphatidylcholine (1-16:0, 2-18:1) [cell envelope] + 0.00029869 holo_prot_P36126 [cytoplasm] -> choline [cell envelope] + H+ [cell envelope] + phosphatidate (1-16:0, 2-18:1) [cell envelope]
   Genes: SPO14 [YKR031C]

831. PC phospholipase D (1-16:1, 2-18:1), cell envelope (No1) (r_3109No1)
   H2O [cell envelope] + phosphatidylcholine (1-16:1, 2-18:1) [cell envelope] + 0.00029869 holo_prot_P36126 [cytoplasm] -> choline [cell envelope] + H+ [cell envelope] + phosphatidate (1-16:1, 2-18:1) [cell envelope]
   Genes: SPO14 [YKR031C]

832. PC phospholipase D (1-18:0, 2-18:1), cell envelope (No1) (r_3110No1)
   H2O [cell envelope] + phosphatidylcholine (1-18:0, 2-18:1) [cell envelope] + 0.00029869 holo_prot_P36126 [cytoplasm] -> choline [cell envelope] + H+ [cell envelope] + phosphatidate (1-18:0, 2-18:1) [cell envelope]
   Genes: SPO14 [YKR031C]

833. PC phospholipase D (1-18:1, 2-18:1), cell envelope (No1) (r_3111No1)
   H2O [cell envelope] + phosphatidylcholine (1-18:1, 2-18:1) [cell envelope] + 0.00029869 holo_prot_P36126 [cytoplasm] -> choline [cell envelope] + H+ [cell envelope] + phosphatidate (1-18:1, 2-18:1) [cell envelope]
   Genes: SPO14 [YKR031C]

834. DGPP phosphatase (1-16:0, 2-16:1), vacuolar membrane (No1) (r_3224No1)
   H2O [vacuolar membrane] + 1,2-diacylglycerol 3-diphosphate (1-16:0, 2-16:1) [vacuolar membrane] + 2.8735e-06 holo_prot_Q05521 [cytoplasm] -> phosphatidate (1-16:0, 2-16:1) [vacuolar membrane] + phosphate [vacuolar membrane] + H+ [vacuolar membrane]
   Genes: DPP1 [YDR284C]

835. PA phosphatase (1-16:0, 2-16:1), vacuolar membrane (No1) (r_2352No1)
   phosphatidate (1-16:0, 2-16:1) [vacuolar membrane] + H2O [vacuolar membrane] + 2.8735e-06 holo_prot_Q05521 [cytoplasm] -> phosphate [vacuolar membrane] + diglyceride (1-16:0, 2-16:1) [vacuolar membrane]
   Genes: DPP1 [YDR284C]

836. DGPP phosphatase (1-16:1, 2-16:1), vacuolar membrane (No1) (r_3225No1)
   H2O [vacuolar membrane] + 1,2-diacylglycerol 3-diphosphate (1-16:1, 2-16:1) [vacuolar membrane] + 2.8735e-06 holo_prot_Q05521 [cytoplasm] -> phosphate [vacuolar membrane] + phosphatidate (1-16:1, 2-16:1) [vacuolar membrane] + H+ [vacuolar membrane]
   Genes: DPP1 [YDR284C]

837. PA phosphatase (1-16:1, 2-16:1), vacuolar membrane (No1) (r_2354No1)
   H2O [vacuolar membrane] + phosphatidate (1-16:1, 2-16:1) [vacuolar membrane] + 2.8735e-06 holo_prot_Q05521 [cytoplasm] -> phosphate [vacuolar membrane] + diglyceride (1-16:1, 2-16:1) [vacuolar membrane]
   Genes: DPP1 [YDR284C]

838. DGPP phosphatase (1-18:0, 2-16:1), vacuolar membrane (No1) (r_3226No1)
   H2O [vacuolar membrane] + 1,2-diacylglycerol 3-diphosphate (1-18:0, 2-16:1) [vacuolar membrane] + 2.8735e-06 holo_prot_Q05521 [cytoplasm] -> phosphate [vacuolar membrane] + phosphatidate (1-18:0, 2-16:1) [vacuolar membrane] + H+ [vacuolar membrane]
   Genes: DPP1 [YDR284C]

839. PA phosphatase (1-18:0, 2-16:1), vacuolar membrane (No1) (r_2356No1)
   H2O [vacuolar membrane] + phosphatidate (1-18:0, 2-16:1) [vacuolar membrane] + 2.8735e-06 holo_prot_Q05521 [cytoplasm] -> phosphate [vacuolar membrane] + diglyceride (1-18:0, 2-16:1) [vacuolar membrane]
   Genes: DPP1 [YDR284C]

840. DGPP phosphatase (1-18:1, 2-16:1), vacuolar membrane (No1) (r_3227No1)
   H2O [vacuolar membrane] + 1,2-diacylglycerol 3-diphosphate (1-18:1, 2-16:1) [vacuolar membrane] + 2.8735e-06 holo_prot_Q05521 [cytoplasm] -> phosphate [vacuolar membrane] + phosphatidate (1-18:1, 2-16:1) [vacuolar membrane] + H+ [vacuolar membrane]
   Genes: DPP1 [YDR284C]

841. PA phosphatase (1-18:1, 2-16:1), vacuolar membrane (No1) (r_2358No1)
   H2O [vacuolar membrane] + phosphatidate (1-18:1, 2-16:1) [vacuolar membrane] + 2.8735e-06 holo_prot_Q05521 [cytoplasm] -> phosphate [vacuolar membrane] + diglyceride (1-18:1, 2-16:1) [vacuolar membrane]
   Genes: DPP1 [YDR284C]

842. DGPP phosphatase (1-16:0, 2-18:1), vacuolar membrane (No1) (r_3228No1)
   H2O [vacuolar membrane] + 1,2-diacylglycerol 3-diphosphate (1-16:0, 2-18:1) [vacuolar membrane] + 2.8735e-06 holo_prot_Q05521 [cytoplasm] -> phosphate [vacuolar membrane] + phosphatidate (1-16:0, 2-18:1) [vacuolar membrane] + H+ [vacuolar membrane]
   Genes: DPP1 [YDR284C]

843. PA phosphatase (1-16:0, 2-18:1), vacuolar membrane (No1) (r_2353No1)
   H2O [vacuolar membrane] + phosphatidate (1-16:0, 2-18:1) [vacuolar membrane] + 2.8735e-06 holo_prot_Q05521 [cytoplasm] -> phosphate [vacuolar membrane] + diglyceride (1-16:0, 2-18:1) [vacuolar membrane]
   Genes: DPP1 [YDR284C]

844. DGPP phosphatase (1-16:1, 2-18:1), vacuolar membrane (No1) (r_3229No1)
   H2O [vacuolar membrane] + 1,2-diacylglycerol 3-diphosphate (1-16:1, 2-18:1) [vacuolar membrane] + 2.8735e-06 holo_prot_Q05521 [cytoplasm] -> phosphate [vacuolar membrane] + phosphatidate (1-16:1, 2-18:1) [vacuolar membrane] + H+ [vacuolar membrane]
   Genes: DPP1 [YDR284C]

845. PA phosphatase (1-16:1, 2-18:1), vacuolar membrane (No1) (r_2355No1)
   H2O [vacuolar membrane] + phosphatidate (1-16:1, 2-18:1) [vacuolar membrane] + 2.8735e-06 holo_prot_Q05521 [cytoplasm] -> phosphate [vacuolar membrane] + diglyceride (1-16:1, 2-18:1) [vacuolar membrane]
   Genes: DPP1 [YDR284C]

846. DGPP phosphatase (1-18:0, 2-18:1), vacuolar membrane (No1) (r_3230No1)
   H2O [vacuolar membrane] + 1,2-diacylglycerol 3-diphosphate (1-18:0, 2-18:1) [vacuolar membrane] + 2.8735e-06 holo_prot_Q05521 [cytoplasm] -> phosphate [vacuolar membrane] + phosphatidate (1-18:0, 2-18:1) [vacuolar membrane] + H+ [vacuolar membrane]
   Genes: DPP1 [YDR284C]

847. PA phosphatase (1-18:0, 2-18:1), vacuolar membrane (No1) (r_2357No1)
   H2O [vacuolar membrane] + phosphatidate (1-18:0, 2-18:1) [vacuolar membrane] + 2.8735e-06 holo_prot_Q05521 [cytoplasm] -> phosphate [vacuolar membrane] + diglyceride (1-18:0, 2-18:1) [vacuolar membrane]
   Genes: DPP1 [YDR284C]

848. DGPP phosphatase (1-18:1, 2-18:1), vacuolar membrane (No1) (r_3231No1)
   H2O [vacuolar membrane] + 1,2-diacylglycerol 3-diphosphate (1-18:1, 2-18:1) [vacuolar membrane] + 2.8735e-06 holo_prot_Q05521 [cytoplasm] -> phosphate [vacuolar membrane] + phosphatidate (1-18:1, 2-18:1) [vacuolar membrane] + H+ [vacuolar membrane]
   Genes: DPP1 [YDR284C]

849. PA phosphatase (1-18:1, 2-18:1), vacuolar membrane (No1) (r_2359No1)
   H2O [vacuolar membrane] + phosphatidate (1-18:1, 2-18:1) [vacuolar membrane] + 2.8735e-06 holo_prot_Q05521 [cytoplasm] -> phosphate [vacuolar membrane] + diglyceride (1-18:1, 2-18:1) [vacuolar membrane]
   Genes: DPP1 [YDR284C]

850. lysoPA phosphatase (16:0), vacuolar membrane (No1) (r_3244No1)
   H2O [vacuolar membrane] + 1-acyl-sn-glycerol 3-phosphate (16:0) [vacuolar membrane] + 2.8735e-06 holo_prot_Q05521 [cytoplasm] -> phosphate [vacuolar membrane] + 1-monoglyceride (16:0) [vacuolar membrane]
   Genes: DPP1 [YDR284C]

851. lysoPA phosphatase (16:1), vacuolar membrane (No1) (r_3245No1)
   H2O [vacuolar membrane] + 1-acyl-sn-glycerol 3-phosphate (16:1) [vacuolar membrane] + 2.8735e-06 holo_prot_Q05521 [cytoplasm] -> phosphate [vacuolar membrane] + 1-monoglyceride (16:1) [vacuolar membrane]
   Genes: DPP1 [YDR284C]

852. lysoPA phosphatase (18:0), vacuolar membrane (No1) (r_3246No1)
   H2O [vacuolar membrane] + 1-acyl-sn-glycerol 3-phosphate (18:0) [vacuolar membrane] + 2.8735e-06 holo_prot_Q05521 [cytoplasm] -> phosphate [vacuolar membrane] + 1-monoglyceride (18:0) [vacuolar membrane]
   Genes: DPP1 [YDR284C]

853. lysoPA phosphatase (18:1), vacuolar membrane (No1) (r_3247No1)
   H2O [vacuolar membrane] + 1-acyl-sn-glycerol 3-phosphate (18:1) [vacuolar membrane] + 2.8735e-06 holo_prot_Q05521 [cytoplasm] -> phosphate [vacuolar membrane] + 1-monoglyceride (18:1) [vacuolar membrane]
   Genes: DPP1 [YDR284C]